# Alanine, aspartate and glutamate metabolism - Phaeobacter inhibens DSM 17395
KEGG pathway pga00250
Organism: Phaeobacter inhibens DSM 17395 (Prokaryotes > Bacteria > Alphaproteobacteria > Phaeobacter)
Genes are placed on KEGG's reference pathway by orthology. The organism may not use every step.
Class: Metabolism > Amino acid metabolism

GABA (gamma-Aminobutyrate) shunt (module M00027, partly present)
(1) L-Glutamate => 4-Aminobutanoate. Reaction R00261. No gene is listed for this step.
(2) 4-Aminobutanoate <=> Succinate semialdehyde. 4-Aminobutanoate + Pyruvate <=> Succinate semialdehyde + L-Alanine (R10178, EC 2.6.1.96). Catalysed by 4-aminobutyrate---pyruvate transaminase: PGA1_c09350.
(3) Succinate semialdehyde => Succinate. Succinate semialdehyde + NAD+ + H2O <=> Succinate + NADH + H+ (R00713, EC 1.2.1.16). Catalysed by succinate-semialdehyde dehydrogenase / glutarate-semialdehyde dehydrogenase: gabD (PGA1_262p00540), gabD2 (PGA1_c23170), gabD4 (PGA1_c29650). Alternatively: Succinate semialdehyde + NADP+ + H2O <=> Succinate + NADPH + H+ (R00714, EC 1.2.1.16, 1.2.1.79). Catalysed by succinate-semialdehyde dehydrogenase / glutarate-semialdehyde dehydrogenase: gabD, gabD2, gabD4.

Further reactions
L-Glutamate <=> Ammonia + 2-Oxoglutarate. L-Glutamate + NAD+ + H2O <=> 2-Oxoglutarate + Ammonia + NADH + H+ (R00243, EC 1.4.1.3). Catalysed by glutamate dehydrogenase (NAD(P)+): gluD (PGA1_c08740).
L-Glutamate <=> Ammonia + 2-Oxoglutarate. L-Glutamate + NADP+ + H2O <=> 2-Oxoglutarate + Ammonia + NADPH + H+ (R00248, EC 1.4.1.13, 1.4.1.3). Catalysed by glutamate dehydrogenase (NAD(P)+): gluD; glutamate synthase (NADPH) large chain: gltB (PGA1_c36100); glutamate synthase (NADPH) small chain: gltD (PGA1_c36090).
L-Glutamine + 2-Oxoglutarate => L-Glutamate. 2 L-Glutamate + NADP+ <=> L-Glutamine + 2-Oxoglutarate + NADPH + H+ (R00114, EC 1.4.1.13). Catalysed by glutamate synthase (NADPH) large chain: gltB; glutamate synthase (NADPH) small chain: gltD.
L-Glutamate => L-Glutamine. ATP + L-Glutamate + Ammonia <=> ADP + Orthophosphate + L-Glutamine (R00253, EC 6.3.1.2). Catalysed by glutamine synthetase: PGA1_c05550, puuA1 (PGA1_c11520), puuA2 (PGA1_c11540), glnA (PGA1_c18720), PGA1_c23340, PGA1_c27180.
L-Glutamine => Ammonia + L-Glutamate. L-Glutamine + H2O <=> L-Glutamate + Ammonia (R00256, EC 3.5.1.2, 6.3.5.5). Catalysed by glutaminase: glsA (PGA1_c09550); carbamoyl-phosphate synthase large subunit: carB (PGA1_c24560); carbamoyl-phosphate synthase small subunit: carA (PGA1_c06670); phosphoribosylformylglycinamidine synthase subunit PurQ / glutaminase: purQ (PGA1_c13420).
L-Glutamine => Carbamoyl phosphate. 2 ATP + L-Glutamine + HCO3- + H2O <=> 2 ADP + Orthophosphate + L-Glutamate + Carbamoyl phosphate (R00575, EC 6.3.5.5). Catalysed by carbamoyl-phosphate synthase large subunit: carB; carbamoyl-phosphate synthase small subunit: carA.
L-Glutamine => D-Glucosamine 6-phosphate. L-Glutamine + D-Fructose 6-phosphate <=> L-Glutamate + D-Glucosamine 6-phosphate (R00768, EC 2.6.1.16). Catalysed by glutamine---fructose-6-phosphate transaminase (isomerizing): glmS (PGA1_c10230), PGA1_c27890.
L-Glutamine => 5-Phosphoribosylamine. 5-Phosphoribosylamine + Diphosphate + L-Glutamate <=> L-Glutamine + 5-Phospho-alpha-D-ribose 1-diphosphate + H2O (R01072, EC 2.4.2.14). Catalysed by amidophosphoribosyltransferase: purF (PGA1_c10810).
(S)-1-Pyrroline-5-carboxylate <=> L-Glutamate. (S)-1-Pyrroline-5-carboxylate + NAD+ + 2 H2O <=> L-Glutamate + NADH + H+ (R00707, EC 1.2.1.88). Catalysed by RHH-type transcriptional regulator, proline utilization regulon repressor / proline dehydrogenase / delta 1-pyrroline-5-carboxylate dehydrogenase: putA (PGA1_c11750).
(S)-1-Pyrroline-5-carboxylate <=> L-Glutamate. (S)-1-Pyrroline-5-carboxylate + NADP+ + 2 H2O <=> L-Glutamate + NADPH + H+ (R00708, EC 1.2.1.88). Catalysed by RHH-type transcriptional regulator, proline utilization regulon repressor / proline dehydrogenase / delta 1-pyrroline-5-carboxylate dehydrogenase: putA.
Pyruvate => L-Alanine. L-Alanine + NAD+ + H2O <=> Pyruvate + Ammonia + NADH + H+ (R00396, EC 1.4.1.1). Catalysed by alanine dehydrogenase: ald (PGA1_c30420).
L-Alanine => Pyruvate. L-Alanine + Glyoxylate <=> Pyruvate + Glycine (R00369, EC 2.6.1.44). Catalysed by alanine-glyoxylate transaminase / serine-glyoxylate transaminase / serine-pyruvate transaminase: PGA1_c23940.
L-Aspartate <=> Oxaloacetate. L-Aspartate + 2-Oxoglutarate <=> Oxaloacetate + L-Glutamate (R00355, EC 2.6.1.1). Catalysed by aspartate aminotransferase: aatA (PGA1_c21250); aspartate aminotransferase: tyrB (PGA1_c29420).
L-Aspartate => Oxaloacetate. L-Aspartate + H2O + Oxygen <=> Oxaloacetate + Ammonia + Hydrogen peroxide (R00357, EC 1.4.3.16). Catalysed by L-aspartate oxidase: nadB (PGA1_c27800).
L-Aspartate <=> D-Aspartate (R00491, EC 5.1.1.13). Catalysed by aspartate racemase: PGA1_c25500, PGA1_c33730.
L-Aspartate => N6-(1,2-Dicarboxyethyl)-AMP. GTP + IMP + L-Aspartate <=> GDP + Orthophosphate + N6-(1,2-Dicarboxyethyl)-AMP (R01135, EC 6.3.4.4). Catalysed by adenylosuccinate synthase: purA (PGA1_c23820).
N6-(1,2-Dicarboxyethyl)-AMP => Fumarate. N6-(1,2-Dicarboxyethyl)-AMP <=> Fumarate + AMP (R01083, EC 4.3.2.2). Catalysed by adenylosuccinate lyase: purB (PGA1_c18780).
L-Aspartate => N-Carbamoyl-L-aspartate. Carbamoyl phosphate + L-Aspartate <=> Orthophosphate + N-Carbamoyl-L-aspartate (R01397, EC 2.1.3.2). Catalysed by aspartate carbamoyltransferase catalytic subunit: pyrB (PGA1_c03060).
L-Aspartate => N-(L-Arginino)succinate. ATP + L-Citrulline + L-Aspartate <=> AMP + Diphosphate + N-(L-Arginino)succinate (R01954, EC 6.3.4.5). Catalysed by argininosuccinate synthase: argG (PGA1_c34920).
N-(L-Arginino)succinate => Fumarate. N-(L-Arginino)succinate <=> Fumarate + L-Arginine (R01086, EC 4.3.2.1). Catalysed by argininosuccinate lyase: argH (PGA1_c03450).
